Organism: Rhipicephalus pulchellus. Proteins placed by automatic annotation (unreviewed entries).

Other members. Genes: L7MDA7

Pathway: isopentenyl diphosphate biosynthesis via DXP pathway (isoprenoid biosynthesis) in Rhipicephalus pulchellus.
